One subsystem of AGORA2 Grimontia hollisae CIP 101886, a genome-scale metabolic model of Grimontia hollisae CIP 101886, version 2.01: 8 reactions and 11 genes.
Reactions are grouped by the subsystem they have in other AGORA2 strains.

reaction | equation | compartment | EC | gene rule | PMID
arabinose-5-phosphate isomerase | D-ribulose 5-phosphate(2-) <-> D-Arabinose 5-phosphate | cytoplasm | 5.3.1.13 | g.2925.peg.3557 | -
L-arabinose isomerase | L-arabinose <-> L-Ribulose | cytoplasm | 5.3.1.4 | g.2925.peg.1952 or g.2925.peg.2239 or g.2925.peg.263 | -
D ribose aldose ketose isomerase | D-ribose <-> D-ribulose | cytoplasm | - | g.2925.peg.2117 | -
ATP:D-ribulose-5-phosphate 1-phosphotransferase, irreversible | ATP + D-ribulose 5-phosphate(2-) -> ADP + H+ + D-Ribulose 1,5-bisphosphate | cytoplasm | - | g.2925.peg.1818 | -
L-ribulose-5-phosphate 3-epimerase | L-Ribulose 5-phosphate <-> L-Xylulose 5-phosphate | cytoplasm | - | 675812.3.402_38.peg | -
L-ribulose-phosphate 4-epimerase | L-Ribulose 5-phosphate <-> D-xylulose 5-phosphate(2-) | cytoplasm | 5.1.3.4 | g.2925.peg.1282 | -
UDPglucoseNAD+ oxidoreductase | H2O + 2 NAD+ + UDPglucose <-> 3 H+ + 2 NADH + UDP-D-glucuronate | cytoplasm | 1.1.1.22 | g.2925.peg.2264 or g.2925.peg.2674 | -
xylose isomerase | aldehydo-D-xylose <-> D-xylulose | cytoplasm | 5.3.1.5 | g.2925.peg.1210 | -

Subsystem: Pentose and glucuronate interconversions